Glycine, serine and threonine metabolism - Rathayibacter tanaceti
KEGG pathway rte00260
Organism: Rathayibacter tanaceti (Prokaryotes > Bacteria > Actinomycetota > Rathayibacter)
Derived from the reference map by orthology, which does not show that the pathway is active here.
Only part of this genome's gene assignments is listed here.
Class: Metabolism > Amino acid metabolism

## Serine biosynthesis, glycerate-3P => serine (module M00020, complete in this genome)
1) 3-Phospho-D-glycerate <=> 3-Phosphonooxypyruvate. 3-Phospho-D-glycerate + NAD+ <=> 3-Phosphonooxypyruvate + NADH + H+ (R01513, EC 1.1.1.95). Catalysed by D-3-phosphoglycerate dehydrogenase / 2-oxoglutarate reductase: GSU10_05170.
2) 3-Phosphonooxypyruvate <=> O-Phospho-L-serine. O-Phospho-L-serine + 2-Oxoglutarate <=> 3-Phosphonooxypyruvate + L-Glutamate (R04173, EC 2.6.1.52). Catalysed by phosphoserine aminotransferase: GSU10_11280.
3) O-Phospho-L-serine => L-Serine. O-Phospho-L-serine + H2O <=> L-Serine + Orthophosphate (R00582, EC 3.1.3.3). Catalysed by phosphoserine phosphatase: serB (GSU10_07280).

## Glycine cleavage system (module M00621, complete in this genome)
1) Glycine + Lipoylprotein <=> [Protein]-S8-aminomethyldihydrolipoyllysine + CO2 (R03425, EC 1.4.4.2). Catalysed by glycine cleavage system P protein (glycine dehydrogenase): gcvP (GSU10_09795).
2) [Protein]-S8-aminomethyldihydrolipoyllysine + Tetrahydrofolate <=> Dihydrolipoylprotein + 5,10-Methylenetetrahydrofolate + Ammonia (R04125, EC 2.1.2.10). Catalysed by glycine cleavage system T protein (aminomethyltransferase): gcvT (GSU10_09805).
3) Dihydrolipoylprotein => Lipoylprotein. Dihydrolipoylprotein + NAD+ <=> Lipoylprotein + NADH + H+ (R03815, EC 1.8.1.4). Catalysed by dihydrolipoyl dehydrogenase: lpdA (GSU10_00615), lpdA (GSU10_07700).
4) From the substrate of step 2: Glycine + Tetrahydrofolate => Ammonia + 5,10-Methylenetetrahydrofolate. Glycine + Tetrahydrofolate + NAD+ <=> 5,10-Methylenetetrahydrofolate + Ammonia + CO2 + NADH + H+ (R01221, EC 1.4.1.27). Catalysed by glycine cleavage system P protein (glycine dehydrogenase): gcvP; dihydrolipoyl dehydrogenase: lpdA; glycine cleavage system T protein (aminomethyltransferase): gcvT; glycine cleavage system H protein: gcvH (GSU10_09800).

## Further reactions
* L-Homoserine => O-Phospho-L-homoserine. ATP + L-Homoserine <=> ADP + O-Phospho-L-homoserine (R01771, EC 2.7.1.39). Catalysed by homoserine kinase: GSU10_09610.
* O-Phospho-L-homoserine => L-Threonine. O-Phospho-L-homoserine + H2O <=> L-Threonine + Orthophosphate (R01466, EC 4.2.3.1). Catalysed by threonine synthase: GSU10_09615.
* Sarcosine => Glycine. Sarcosine + H2O + Oxygen <=> Glycine + Formaldehyde + Hydrogen peroxide (R00610, EC 1.5.3.1). Catalysed by sarcosine oxidase: GSU10_02425.
* Glycine <=> L-Serine. 5,10-Methylenetetrahydrofolate + Glycine + H2O <=> Tetrahydrofolate + L-Serine (R00945, EC 2.1.2.1). Catalysed by glycine hydroxymethyltransferase: GSU10_11575.
* L-Threonine <=> Glycine. L-Threonine <=> Glycine + Acetaldehyde (R00751, EC 4.1.2.48). Catalysed by threonine aldolase: GSU10_00635.
* Glycine <=> L-Allothreonine. L-Allothreonine <=> Glycine + Acetaldehyde (R06171, EC 4.1.2.48). Catalysed by threonine aldolase: GSU10_00635.
* L-Serine => L-Tryptophan. L-Serine + Indoleglycerol phosphate <=> L-Tryptophan + D-Glyceraldehyde 3-phosphate + H2O (R02722, EC 4.2.1.20). Catalysed by tryptophan synthase alpha chain: GSU10_06980; tryptophan synthase beta chain: trpB (GSU10_06975).
* D-Glycerate => 2-Phospho-D-glycerate. D-Glycerate + ATP <=> 2-Phospho-D-glycerate + ADP (R08572, EC 2.7.1.165). Catalysed by glycerate 2-kinase: GSU10_03730.
* 2-Phospho-D-glycerate <=> 3-Phospho-D-glycerate (R01518, EC 5.4.2.11). Catalysed by 2,3-bisphosphoglycerate-dependent phosphoglycerate mutase: GSU10_11410.

## Modules complete in this genome
* Serine biosynthesis, glycerate-3P => serine (M00020)
* Glycine cleavage system (M00621)
